Organism: Oryza sativa Japonica Group
Source: MapMan bin assignment (MapMan store resource 541)

DCL1-HYL1 complex (8):
- LOC4328304 (serrate RNA effector molecule)
- LOC4331440 (endoribonuclease Dicer homolog 1)
- LOC4338371 (double-stranded RNA-binding protein 3-like)
- LOC4341077 (G patch domain-containing protein TGH homolog)
- LOC4346039 (serrate RNA effector molecule)
- LOC4349575 (double-stranded RNA-binding protein 7-like)
- LOC4351288 (double-stranded RNA-binding protein 8-like)
- LOC9270793 (serrate RNA effector molecule)

Regulatory protein (3):
LOC4347527, LOC4337826, LOC4348920

Helicase (1):
LOC4333866

Regulatory protein (RCF3) of HYL1-phosphorylation (1):
- LOC4340961 (RNA-binding KH domain-containing protein RCF3)

Association factor (2):
LOC4339499, LOC4339504

HYL1-interacting scaffold factor (1):
- LOC112938316 (uncharacterized LOC112938316)

Regulatory helicase (1):
LOC4334469

Methyltransferase (1):
LOC4342471

Cytidylyltransferase (6):
LOC4351987, LOC4349599, LOC4332026, LOC4332766, LOC4351312, LOC4344291

MapMan bin: RNA processing > mRNA silencing > miRNA pathway > miRNA biogenesis
Identifier: 16.5.2.1
Parent bin: RNA processing > mRNA silencing > miRNA pathway
Child terms with annotated genes: RNA processing > mRNA silencing > miRNA pathway > miRNA biogenesis > DCL1-HYL1 miRNA biogenesis complex (8); RNA processing > mRNA silencing > miRNA pathway > miRNA biogenesis > regulatory protein (DRB2) (3); RNA processing > mRNA silencing > miRNA pathway > miRNA biogenesis > RNA helicase (SMA1) (1); RNA processing > mRNA silencing > miRNA pathway > miRNA biogenesis > regulatory protein (RCF3) of HYL1-phosphorylation (1); RNA processing > mRNA silencing > miRNA pathway > miRNA biogenesis > pri-miRNA-DCL1 association factor (DAWDLE) (2); RNA processing > mRNA silencing > miRNA pathway > miRNA biogenesis > HYL1-interacting scaffold factor (CARP9) (1); RNA processing > mRNA silencing > miRNA pathway > miRNA biogenesis > regulatory RNA helicase (RH27/RH51) (1); RNA processing > mRNA silencing > miRNA pathway > miRNA biogenesis > methyltransferase (HEN1) (1); RNA processing > mRNA silencing > miRNA pathway > miRNA biogenesis > cytidylyltransferase (NTP2/6/7/8) (6)
